Protoheme biosynthesis in Aquirufa rosea

Class: Porphyrin-containing compound metabolism. Proteins placed by automatic annotation (unreviewed entries).

Sub-pathway: protoheme from protoporphyrin-IX
Step 1 of 1: protoporphyrin ferrochelatase (EC 4.98.1.1); coproporphyrin ferrochelatase (EC 4.99.1.9). Genes: hemH (ESB04_02520, A0A4Q1C341)
  heme b + 2 H(+) = protoporphyrin IX + Fe(2+) [RHEA:22584]
  Fe-coproporphyrin III + 2 H(+) = coproporphyrin III + Fe(2+) [RHEA:49572]
